A KEGG organism pathway
Organism: Sanguibacter keddieii (Prokaryotes > Bacteria > Actinomycetota > Sanguibacter)
The steps and any description are KEGG's general ones. This genome's genes are matched to them by orthology.

Reactions:
- Acrylamide => Acrylic acid. Acrylic acid + Ammonia <=> Acrylamide + H2O (R05551, EC 3.5.1.4). Catalysed by amidase: Sked_11510, Sked_17220.
- 3-Vinylcatechol => 2-Hydroxy-6-oxoocta-2,4,7-trienoate. 3-Vinylcatechol + Oxygen <=> 2-Hydroxy-6-oxoocta-2,4,7-trienoate (R05404, EC 1.13.11.2). Catalysed by catechol 2,3-dioxygenase: Sked_03820.
- 2-Phenylacetamide => Phenylacetic acid. 2-Phenylacetamide + H2O <=> Phenylacetic acid + Ammonia (R02540, EC 3.5.1.4). Catalysed by amidase: Sked_11510, Sked_17220.

Name of this pathway: Styrene degradation - Sanguibacter keddieii
KEGG pathway ske00643
Class: Metabolism > Xenobiotics biodegradation and metabolism
